A KEGG organism pathway
Organism: Candidatus Endomicrobiellum trichonymphae Rs-D17 genomovar Ri2008 (Prokaryotes > Bacteria > Elusimicrobiota > Endomicrobiellum)
Genes are placed on KEGG's reference pathway by orthology. The organism may not use every step.

Reaction sequence 1 (genes listed for only part of it):
Step 1: Pyruvate => (R)-2-Methylmalate. Reaction R07399. No gene is listed for this step.
Step 2: (R)-2-Methylmalate <=> 2-Methylmaleate. (R)-2-Methylmalate <=> 2-Methylmaleate + H2O (R03896, EC 4.2.1.35). Catalysed by 3-isopropylmalate/(R)-2-methylmalate dehydratase large subunit: TGRD_455; 3-isopropylmalate/(R)-2-methylmalate dehydratase small subunit: TGRD_454.
Step 3: 2-Methylmaleate <=> D-erythro-3-Methylmalate. 2-Methylmaleate + H2O <=> D-erythro-3-Methylmalate (R03898, EC 4.2.1.35). Catalysed by 3-isopropylmalate/(R)-2-methylmalate dehydratase large subunit: TGRD_455; 3-isopropylmalate/(R)-2-methylmalate dehydratase small subunit: TGRD_454.
Step 4: D-erythro-3-Methylmalate <=> 2-Oxobutanoate. 2-Oxobutanoate + CO2 + NADH + H+ <=> D-erythro-3-Methylmalate + NAD+ (R00994, EC 1.1.1.85). Catalysed by 3-isopropylmalate dehydrogenase: TGRD_453.

Further reactions:
  Pyruvate => (S)-2-Acetolactate. (S)-2-Acetolactate + CO2 <=> 2 Pyruvate (R00226, EC 2.2.1.6). Catalysed by acetolactate synthase I/II/III large subunit: TGRD_686; acetolactate synthase I/III small subunit: TGRD_685.

Compounds on the reference map, across all species:
Pyruvate; Acetyl-CoA; L-Glutamate; 2-Oxoglutarate; Acetate; Glyoxylate; Propanoyl-CoA; 2-Oxobutanoate; cis-Aconitate; Itaconate; Itaconyl-CoA; 4-Methylene-L-glutamate; (R)-Acetoin; (3S)-Citramalyl-CoA; 4-Methylene-L-glutamine; Mesaconate; 2-Methylmaleate; trans-Aconitate; (R)-2-Methylmalate; (S)-2-Methylmalate; 2-Hydroxyglutarate; Propanoyl phosphate; L-threo-3-Methylaspartate; (S)-2-Acetolactate; L-erythro-3-Methylmalyl-CoA; 2-Methylfumaryl-CoA; L-threo-3-Methylmalate; Methyloxaloacetate; D-threo-3-Methylmalate; D-erythro-3-Methylmalate; Parapyruvate; 4-Hydroxy-4-methylglutamate; 4-Methylene-2-oxoglutarate; 4-Methyl-L-glutamate; 2-Hydroxyparaconate

Name of this pathway: C5-Branched dibasic acid metabolism - Candidatus Endomicrobiellum trichonymphae Rs-D17 genomovar Ri2008
KEGG pathway rsd00660
Class: Metabolism > Carbohydrate metabolism

Related pathways:
  Glycolysis / Gluconeogenesis; Citrate cycle (TCA cycle); Alanine, aspartate and glutamate metabolism; Valine, leucine and isoleucine biosynthesis; Pyruvate metabolism; Propanoate metabolism; Nicotinate and nicotinamide metabolism
